A KEGG organism pathway
Organism: Dipodomys merriami (Merriam's kangaroo rat) (Eukaryotes > Animals > Mammals > Rodents)
Derived from the reference map by orthology, which does not show that the pathway is active here.
Only part of this genome's gene assignments is listed here.

[Interactions and regulation (reference wiring, genes placed by orthology)]
Hydrochloric acid activates 138833522 [PGA].

[Genes]
Dpp4 (138826705): dipeptidyl-peptidase 4 [K01278; EC 3.4.14.5]
Prcp (138836354): lysosomal Pro-X carboxypeptidase [K01285; EC 3.4.16.2]
Cpa2 (138809795): carboxypeptidase A2 [K01298; EC 3.4.17.15]
Cpb2 (138814218): carboxypeptidase B2 [K01300; EC 3.4.17.20]
Cela3b (138837998): pancreatic endopeptidase E [K01345; EC 3.4.21.70]
138838019: pancreatic elastase II [K01346; EC 3.4.21.71]
Mep1a (138828003): meprin A [K01395; EC 3.4.24.18]
138811232: sodium/potassium-transporting ATPase subunit alpha [K01539; EC 7.2.2.13]
Atp1a4 (138812240): sodium/potassium-transporting ATPase subunit alpha [K01539; EC 7.2.2.13]
Atp1a2 (138812241): sodium/potassium-transporting ATPase subunit alpha [K01539; EC 7.2.2.13]
138813256: sodium/potassium-transporting ATPase subunit alpha [K01539; EC 7.2.2.13]
Atp1a1 (138816580): sodium/potassium-transporting ATPase subunit alpha [K01539; EC 7.2.2.13]
Atp1b2 (138813223): sodium/potassium-transporting ATPase subunit beta [K01540]
Atp1b3 (138816037): sodium/potassium-transporting ATPase subunit beta [K01540]
138818182: sodium/potassium-transporting ATPase subunit beta [K01540]
138819688: sodium/potassium-transporting ATPase subunit beta [K01540]
Atp1b4 (138839376): sodium/potassium-transporting ATPase subunit beta [K01540]
Kcnk5 (138828097): potassium channel subfamily K member 5 [K04916]
Kcnq1 (138818672): potassium voltage-gated channel KQT-like subfamily member 1 [K04926]
138811800: intermediate conductance calcium-activated potassium channel protein 4-like [K04945]
Kcnj13 (138822203): potassium inwardly-rectifying channel subfamily J member 13 [K05006]
Slc6a19 (138841451): (RefSeq) sodium-dependent neutral amino acid transporter B(0)AT1 [K05334]
Slc1a1 (138836960): (RefSeq) excitatory amino acid transporter 3 [K05612]
138812883: neutral amino acid transporter B(0)-like isoform X1 [K05616]
138814215: neutral amino acid transporter B(0)-like isoform X1 [K05616]
138812870: sodium/calcium exchanger 2 isoform X1 [K05849]
138814471: sodium/calcium exchanger 2 isoform X1 [K05849]
Slc8a1 (138829224): (RefSeq) sodium/calcium exchanger 1 isoform X1 [K05849]
Slc8a3 (138832917): (RefSeq) sodium/calcium exchanger 3 isoform X1 [K05849]
138833522: pepsin A [K06002; EC 3.4.23.1]
Col1a2 (138809688): collagen type I alpha [K06236]
Col1a1 (138831151): collagen type I alpha [K06236]
Col4a2 (138813974): collagen type IV alpha [K06237]
Col4a1 (138813975): collagen type IV alpha [K06237]
Col4a3 (138822745): collagen type IV alpha [K06237]
Col4a4 (138822769): collagen type IV alpha [K06237]
Col4a5 (138840132): collagen type IV alpha [K06237]
Col4a6 (138840133): collagen type IV alpha [K06237]
138808572: collagen type VI alpha [K06238]
138808573: collagen type VI alpha [K06238]
Col6a6 (138815913): collagen type VI alpha [K06238]
Col6a3 (138819393): collagen type VI alpha [K06238]
Col6a1 (138832607): collagen type VI alpha [K06238]
Col6a2 (138832608): collagen type VI alpha [K06238]
138810663: amino acid transporter heavy chain SLC3A2-like [K06519]
138833783: amino acid transporter heavy chain SLC3A2-like [K06519]
138808569: collagen type XVIII alpha [K06823]
Col18a1 (138832588): collagen type XVIII alpha [K06823]
Col17a1 (138808085): collagen type XVII alpha [K07603]
Col14a1 (138805971): collagen type XIV alpha [K08133]
Col15a1 (138819222): collagen type XV alpha [K08135]
Slc16a10 (138819246): (RefSeq) monocarboxylate transporter 10 isoform X1 [K08187]
Cpa1 (138810138): carboxypeptidase A1 [K08779; EC 3.4.17.1]
Ace2 (138840474): angiotensin-converting enzyme 2 [K09708; EC 3.4.17.23]
Slc9a3 (138841445): (RefSeq) sodium/hydrogen exchanger 3 isoform X1 [K12040]
Slc7a8 (138829108): (RefSeq) large neutral amino acids transporter small subunit 2 [K13781]
Slc7a7 (138828758): (RefSeq) Y+L amino acid transporter 1 isoform X1 [K13867]
Slc7a9 (138811047): (RefSeq) B(0,+)-type amino acid transporter 1 isoform X1 [K13868]
138829071: b(0,+)-type amino acid transporter 1-like isoform X1 [K13868]
Slc15a1 (138813498): (RefSeq) solute carrier family 15 member 1 [K14206]
Slc38a2 (138839915): (RefSeq) sodium-coupled neutral amino acid symporter 2 isoform X1 [K14207]
Xpnpep2 (138840074): Xaa-Pro aminopeptidase 2 [K14208; EC 3.4.11.9]
Slc36a4 (138804958): (RefSeq) neutral amino acid uniporter 4 isoform X1 [K14209]
138827187: proton-coupled amino acid transporter 1 [K14209]
Slc36a3 (138827188): (RefSeq) proton-coupled amino acid transporter 3 [K14209]
138827189: proton-coupled amino acid transporter 2-like [K14209]
Slc3a1 (138829244): (RefSeq) amino acid transporter heavy chain SLC3A1 [K14210]
Eln (138836892): elastin [K14211]
Col13a1 (138826024): collagen type XIII alpha [K16617]
Col7a1 (138824051): collagen type VII alpha [K16628]
Col10a1 (138803132): collagen type X alpha [K19479]
138808760: collagen type X alpha [K19479]
Col2a1 (138836367): collagen type II alpha [K19719]
Col25a1 (138826981): collagen type XXV alpha [K24356]

This pathway is Protein digestion and absorption - Dipodomys merriami (Merriam's kangaroo rat).
KEGG pathway dmer04974
Class: Organismal Systems > Digestive system
